(S)-allantoin degradation in Amphilophus citrinellus

Class: Nitrogen metabolism. Proteins placed by automatic annotation (unreviewed entries).

Sub-pathway: allantoate from (S)-allantoin
Step 1 of 1: allantoinase (EC 3.5.2.5). Genes: ENSACIG00000006499.1 (A0A3Q0RCS1)
  (S)-allantoin + H2O = allantoate + H(+) [RHEA:17029]
